AGORA2 Prevotella multisaccharivorax DSM 17128: Valine, leucine, and isoleucine metabolism
Organism: Prevotella multisaccharivorax DSM 17128
20 reactions and 10 genes.
Reactions are grouped by the subsystem they have in other AGORA2 strains.

- (R)-2,3-Dihydroxy-3-methylpentanoate + NADP+ <=> (R)-3-Hydroxy-3-methyl-2-oxopentanoate + H+ + NADPH in the cytoplasm. (R)-2,3-Dihydroxy-3-methylpentanoate:NADP+ oxidoreductase (EC 1.1.1.86), encoded by PREMU_RS13230. MetaNetX MNXR83171.
- (S)-2-Aceto-2-hydroxybutanoate <=> (R)-3-Hydroxy-3-methyl-2-oxopentanoate in the cytoplasm. (S)-2-Aceto-2-hydroxybutanoate isomerase (EC 1.1.1.86, 5.4.99.3), encoded by PREMU_RS13230. MetaNetX MNXR76597.
- (R)-2,3-Dihydroxy-3-methylbutanoate => 3-methyl-2-oxobutanoate + H2O in the cytoplasm. dihydroxy-acid dehydratase (2,3-dihydroxy-3-methylbutanoate) (EC 4.2.1.9), encoded by PREMU_RS13250. MetaNetX MNXR68691.
- 3-Carboxy-3-hydroxy-4-methylpentanoate + CoA + H+ <=> 3-methyl-2-oxobutanoate + Acetyl-CoA + H2O in the cytoplasm. 3-methyl-2-oxobutanoate synthase (EC 2.3.3.13, 4.1.3.12), encoded by PREMU_RS07555. MetaNetX MNXR3135.
- 2-Oxoglutarate + L-valine <=> 3-methyl-2-oxobutanoate + L-glutamate in the cytoplasm. Valine Transaminase (EC 2.6.1.42, 2.6.1.6), encoded by PREMU_RS08955. KEGG R01214; MetaNetX MNXR96230.
- 2-Oxoglutarate + L-isoleucine <=> 3-methyl-2-oxopentanoate + L-glutamate in the cytoplasm. Isoleucine Transaminase (EC 2.6.1.42), encoded by PREMU_RS08955. Rhea 24804; KEGG R02199; MetaNetX MNXR96228.
- 3-methyl-2-oxopentanoate + CoA + NAD+ => 2-methylbutanoyl-CoA(4-) + CO2 + NADH in the cytoplasm. 2-oxoisovalerate dehydrogenase (acylating; 3-methyl-2-oxopentanoate) (EC 1.2.1.25), no gene assigned. MetaNetX MNXR79602.
- 2-Oxoglutarate + L-leucine <=> 4-methyl-2-oxopentanoate + L-glutamate in the cytoplasm. Leucine Transaminase (EC 2.6.1.42, 2.6.1.6, 2.6.1.67), encoded by PREMU_RS08955. Rhea 18324; KEGG R01090; MetaNetX MNXR96229.
- 4-methyl-2-oxopentanoate + CoA + NAD+ <=> CO2 + Isovaleryl-CoA + NADH in the cytoplasm. 2-oxoisovalerate dehydrogenase (acylating; 4-methyl-2-oxopentaoate) (EC 1.2.1.25), no gene assigned. MetaNetX MNXR3955.
- (R)-2,3-Dihydroxy-3-methylpentanoate => 3-methyl-2-oxopentanoate + H2O in the cytoplasm. Dihydroxy-acid dehydratase (2,3-dihydroxy-3-methylpentanoate) (EC 4.2.1.9), encoded by PREMU_RS13250. MetaNetX MNXR79704.
- 3-Carboxy-2-hydroxy-4-methylpentanoate + NAD+ <=> 3-Carboxy-4-methyl-2-oxopentanoate + H+ + NADH in the cytoplasm. 3-isopropylmalate dehydrogenase (EC 1.1.1.85), encoded by PREMU_RS07535. MetaNetX MNXR3132.
- 3-Carboxy-2-hydroxy-4-methylpentanoate <=> 2-Isopropylmaleate + H2O in the cytoplasm. 3-isopropylmalate dehydratase (EC 4.2.1.33), encoded by PREMU_RS07545 or PREMU_RS07550 or (PREMU_RS07545 and PREMU_RS07550). MetaNetX MNXR3134.
- 2-Isopropylmaleate + H2O <=> 3-Carboxy-3-hydroxy-4-methylpentanoate in the cytoplasm. 2-isopropylmalate hydratase (EC 4.2.1.33), encoded by PREMU_RS07545 or PREMU_RS07550 or (PREMU_RS07550 and PREMU_RS07545). MetaNetX MNXR3133.
- (R)-2,3-Dihydroxy-3-methylbutanoate + NADP+ <=> (S)-2-Acetolactate + H+ + NADPH in the cytoplasm. ketol-acid reductoisomerase (2,3-dihydroxy-3-methylbutanoate) (EC 1.1.1.86), encoded by PREMU_RS13230. MetaNetX MNXR69294.
- (S)-2-Acetolactate + Thiamine diphosphate <=> Hydroxy ethyl Thiamin diphosphate + Pyruvate in the cytoplasm. 2-Acetolactate pyruvate-lyase (carboxylating) (EC 2.2.1.6), encoded by PREMU_RS13245 and PREMU_RS13240. MetaNetX MNXR70454.
- 2-Oxobutanoate + Hydroxy ethyl Thiamin diphosphate <=> (S)-2-Aceto-2-hydroxybutanoate + Thiamine diphosphate in the cytoplasm. (S)-2-Aceto-2-hydroxybutanoate pyruvate-lyase (carboxylating) (EC 2.2.1.6), encoded by PREMU_RS13245 and PREMU_RS13240. MetaNetX MNXR79679.
- H+ + Pyruvate + Thiamine diphosphate => CO2 + Hydroxy ethyl Thiamin diphosphate in the cytoplasm. pyruvatethiamin diphosphate acetaldehydetransferase (EC 2.2.1.6), encoded by PREMU_RS13245 and PREMU_RS13240. MetaNetX MNXR73600.
- (S)-2-Acetolactate <=> 2-Oxo-3-hydroxyisovalerate in the cytoplasm. (S)-2-Acetolactate isomerase (EC 5.4.99.3, 1.1.1.86), encoded by PREMU_RS13230. MetaNetX MNXR74397.
- (R)-2,3-Dihydroxy-3-methylbutanoate + NADP+ <=> 2-Oxo-3-hydroxyisovalerate + H+ + NADPH in the cytoplasm. ketol-acid reductoisomerase (2,3-dihydroxy-3-methylbutanoate) (EC 1.1.1.86), encoded by PREMU_RS13230. MetaNetX MNXR74267.
- H+ + (S)-methylmalonyl-CoA(5-) => CO2 + Propanoyl-CoA in the cytoplasm. Methylmalonyl Coenzyme A Decarboxylase (EC 4.1.1.9), encoded by PREMU_RS07375. MetaNetX MNXR74464.